One subsystem of EMBL GEMs Micromonospora rifamycinica DSM 44983, a genome-scale metabolic model of Micromonospora rifamycinica DSM 44983: 5 reactions and 5 genes.
The model file names no subsystems; reactions are grouped by the subsystem or pathway that their identifiers have in BiGG, VMH, KEGG or MetaCyc, so a group may be only a fragment of its pathway.

- Fumarate + Menaquinol 6 => Succinate + Menaquinone 6 in the cytosol. FRD5 (EC 1.3.99.1), no gene assigned.
- 2-Oxoglutarate + CoA + H+ + Oxidized ferredoxin => CO2 + Succinyl-CoA + Reduced ferredoxin in the cytosol. 2-oxoglutarate synthase (rev) (EC 1.2.7.3), no gene assigned.
- ATP + Bicarbonate + Pyruvate => ADP + H+ + Oxaloacetate + Phosphate in the cytosol. Pyruvate carboxylase (EC 6.4.1.1), encoded by WP_067300823.1 or WP_067312089.1 or WP_089003993.1 or (WP_067300823.1 and WP_067312089.1).
- NAD+ + Dihydrolipoamide => H+ + NADH + Lipoamide in the cytosol. Pyruvate dehydrogenase (dihydrolipoamide dehydrogenase) reversible (EC 1.8.1.4), encoded by WP_067303376.1 and WP_067304647.1.
- 2-Oxoglutarate + H+ + Lipoamide <=> CO2 + S Succinyldihydrolipoamide in the cytosol. Oxoglutarate dehydrogenase (lipoamide) (EC 1.2.4.2), no gene assigned.

Subsystem: TCA cycle